Organism: Acuticoccus sediminis. Proteins placed by automatic annotation (unreviewed entries).

Sub-pathway: L-threonine from L-aspartate
Step 1 of 5: aspartate kinase (EC 2.7.2.4). Genes: DLJ53_06030 (A0A8B2P624)
  L-aspartate + ATP = 4-phospho-L-aspartate + ADP [RHEA:23776]
Step 2 of 5: aspartate-semialdehyde dehydrogenase (EC 1.2.1.11). Genes: asd (DLJ53_02650, A0A8B2P4B5)
  L-aspartate 4-semialdehyde + phosphate + NADP(+) = 4-phospho-L-aspartate + NADPH + H(+) [RHEA:24284]
Step 4 of 5: homoserine kinase (EC 2.7.1.39). Genes: thrB (DLJ53_28210, A0A8B2NRH3)
  L-homoserine + ATP = O-phospho-L-homoserine + ADP + H(+) [RHEA:13985]
Step 5 of 5: threonine synthase (EC 4.2.3.1). Genes: DLJ53_23585 (A0A8B2NNP7)
  O-phospho-L-homoserine + H2O = L-threonine + phosphate [RHEA:10840]

Not placed at a step:
Other members. Genes: DLJ53_26420 (A0A8B2NNE3), DLJ53_03090 (A0A8B2NXT0)

Pathway: L-threonine biosynthesis (amino-acid biosynthesis) in Acuticoccus sediminis.
